Phosphatidylinositol phosphate biosynthesis in Pedococcus badiiscoriae

Class: Phospholipid metabolism. Proteins placed by automatic annotation (unreviewed entries).

Member. Genes: BJ986_003078 (A0A852WLW9)
  1,2-di-(9Z-octadecenoyl)-sn-glycero-3-cytidine-5'-diphosphate + 1D-myo-inositol 3-phosphate = 1,2-di-(9Z-octadecenoyl)-sn-glycero-3-phospho-(1D-myo-inositol-3-phosphate) + CMP + H(+) [RHEA:61216]
  a CDP-1,2-diacyl-sn-glycerol + 1D-myo-inositol 3-phosphate = a 1,2-diacyl-sn-glycero-3-phospho-(1D-myo-inositol-3-phosphate) + CMP + H(+) [RHEA:60504]
